# Fatty acid degradation - Comamonas sediminis
KEGG pathway csen00071
Organism: Comamonas sediminis (Prokaryotes > Bacteria > Betaproteobacteria > Comamonas)
Genes are placed on KEGG's reference pathway by orthology. The organism may not use every step.
Class: Metabolism > Lipid metabolism

## beta-Oxidation (module M00087, complete in this genome)
1) Palmitoyl-CoA => trans-Hexadec-2-enoyl-CoA. Palmitoyl-CoA + FAD <=> trans-Hexadec-2-enoyl-CoA + FADH2 (R01279, EC 1.3.8.7, 1.3.8.8). Catalysed by acyl-CoA dehydrogenase: ACQYWY_05095, ACQYWY_12760, ACQYWY_15510, ACQYWY_16960, ACQYWY_18320, ACQYWY_22070; long-chain-acyl-CoA dehydrogenase: ACQYWY_13235.
2) trans-Hexadec-2-enoyl-CoA <=> (S)-3-Hydroxyhexadecanoyl-CoA. (S)-3-Hydroxyhexadecanoyl-CoA <=> trans-Hexadec-2-enoyl-CoA + H2O (R04738, EC 4.2.1.17). Catalysed by enoyl-CoA hydratase: ACQYWY_20000.
3) (S)-3-Hydroxyhexadecanoyl-CoA <=> 3-Oxopalmitoyl-CoA. (S)-3-Hydroxyhexadecanoyl-CoA + NAD+ <=> 3-Oxopalmitoyl-CoA + NADH + H+ (R04737, EC 1.1.1.35). Catalysed by 3-hydroxyacyl-CoA dehydrogenase: ACQYWY_00730, ACQYWY_10550, ACQYWY_12465.
4) 3-Oxopalmitoyl-CoA <=> Tetradecanoyl-CoA + Acetyl-CoA. Tetradecanoyl-CoA + Acetyl-CoA <=> CoA + 3-Oxopalmitoyl-CoA (R03991, EC 2.3.1.16). Catalysed by acetyl-CoA acyltransferase: ACQYWY_00735, ACQYWY_04995, ACQYWY_10545, ACQYWY_12455, ACQYWY_13245.
5) Tetradecanoyl-CoA => trans-Tetradec-2-enoyl-CoA. Tetradecanoyl-CoA + FAD <=> trans-Tetradec-2-enoyl-CoA + FADH2 (R03990, EC 1.3.8.7, 1.3.8.8). Catalysed by acyl-CoA dehydrogenase: ACQYWY_05095, ACQYWY_12760, ACQYWY_15510, ACQYWY_16960, ACQYWY_18320, ACQYWY_22070; long-chain-acyl-CoA dehydrogenase: ACQYWY_13235.
6) trans-Tetradec-2-enoyl-CoA <=> (S)-3-Hydroxytetradecanoyl-CoA. (S)-3-Hydroxytetradecanoyl-CoA <=> trans-Tetradec-2-enoyl-CoA + H2O (R04740, EC 4.2.1.17). Catalysed by enoyl-CoA hydratase: ACQYWY_20000.
7) (S)-3-Hydroxytetradecanoyl-CoA <=> 3-Oxotetradecanoyl-CoA. (S)-3-Hydroxytetradecanoyl-CoA + NAD+ <=> 3-Oxotetradecanoyl-CoA + NADH (R04739, EC 1.1.1.35). Catalysed by 3-hydroxyacyl-CoA dehydrogenase: ACQYWY_00730, ACQYWY_10550, ACQYWY_12465.
8) 3-Oxotetradecanoyl-CoA <=> Lauroyl-CoA + Acetyl-CoA. Lauroyl-CoA + Acetyl-CoA <=> CoA + 3-Oxotetradecanoyl-CoA (R03858, EC 2.3.1.16). Catalysed by acetyl-CoA acyltransferase: ACQYWY_00735, ACQYWY_04995, ACQYWY_10545, ACQYWY_12455, ACQYWY_13245.
9) Lauroyl-CoA => 2-trans-Dodecenoyl-CoA. Lauroyl-CoA + FAD <=> 2-trans-Dodecenoyl-CoA + FADH2 (R03857, EC 1.3.8.7, 1.3.8.8). Catalysed by acyl-CoA dehydrogenase: ACQYWY_05095, ACQYWY_12760, ACQYWY_15510, ACQYWY_16960, ACQYWY_18320, ACQYWY_22070; long-chain-acyl-CoA dehydrogenase: ACQYWY_13235.
10) 2-trans-Dodecenoyl-CoA <=> (S)-3-Hydroxydodecanoyl-CoA. (S)-3-Hydroxydodecanoyl-CoA <=> 2-trans-Dodecenoyl-CoA + H2O (R04170, EC 4.2.1.17). Catalysed by enoyl-CoA hydratase: ACQYWY_20000.
11) (S)-3-Hydroxydodecanoyl-CoA <=> 3-Oxododecanoyl-CoA. (S)-3-Hydroxydodecanoyl-CoA + NAD+ <=> 3-Oxododecanoyl-CoA + NADH + H+ (R04741, EC 1.1.1.35). Catalysed by 3-hydroxyacyl-CoA dehydrogenase: ACQYWY_00730, ACQYWY_10550, ACQYWY_12465.
12) 3-Oxododecanoyl-CoA <=> Decanoyl-CoA + Acetyl-CoA. Decanoyl-CoA + Acetyl-CoA <=> CoA + 3-Oxododecanoyl-CoA (R04742, EC 2.3.1.16). Catalysed by acetyl-CoA acyltransferase: ACQYWY_00735, ACQYWY_04995, ACQYWY_10545, ACQYWY_12455, ACQYWY_13245.
13) Decanoyl-CoA => trans-Dec-2-enoyl-CoA. Decanoyl-CoA + FAD <=> trans-Dec-2-enoyl-CoA + FADH2 (R04754, EC 1.3.8.7, 1.3.8.8). Catalysed by acyl-CoA dehydrogenase: ACQYWY_05095, ACQYWY_12760, ACQYWY_15510, ACQYWY_16960, ACQYWY_18320, ACQYWY_22070; long-chain-acyl-CoA dehydrogenase: ACQYWY_13235.
14) trans-Dec-2-enoyl-CoA <=> (S)-Hydroxydecanoyl-CoA. (S)-Hydroxydecanoyl-CoA <=> trans-Dec-2-enoyl-CoA + H2O (R04744, EC 4.2.1.17). Catalysed by enoyl-CoA hydratase: ACQYWY_20000.
15) (S)-Hydroxydecanoyl-CoA <=> 3-Oxodecanoyl-CoA. (S)-Hydroxydecanoyl-CoA + NAD+ <=> 3-Oxodecanoyl-CoA + NADH + H+ (R04743, EC 1.1.1.35). Catalysed by 3-hydroxyacyl-CoA dehydrogenase: ACQYWY_00730, ACQYWY_10550, ACQYWY_12465.
16) 3-Oxodecanoyl-CoA <=> Octanoyl-CoA + Acetyl-CoA. Octanoyl-CoA + Acetyl-CoA <=> CoA + 3-Oxodecanoyl-CoA (R03778, EC 2.3.1.16). Catalysed by acetyl-CoA acyltransferase: ACQYWY_00735, ACQYWY_04995, ACQYWY_10545, ACQYWY_12455, ACQYWY_13245.
17) Octanoyl-CoA => trans-Oct-2-enoyl-CoA. Octanoyl-CoA + FAD <=> trans-Oct-2-enoyl-CoA + FADH2 (R03777, EC 1.3.8.7, 1.3.8.8). Catalysed by acyl-CoA dehydrogenase: ACQYWY_05095, ACQYWY_12760, ACQYWY_15510, ACQYWY_16960, ACQYWY_18320, ACQYWY_22070; long-chain-acyl-CoA dehydrogenase: ACQYWY_13235.
18) trans-Oct-2-enoyl-CoA <=> (S)-3-Hydroxyoctanoyl-CoA. (S)-3-Hydroxyoctanoyl-CoA <=> trans-Oct-2-enoyl-CoA + H2O (R04746, EC 4.2.1.17). Catalysed by enoyl-CoA hydratase: ACQYWY_20000.
19) (S)-3-Hydroxyoctanoyl-CoA <=> 3-Oxooctanoyl-CoA. (S)-3-Hydroxyoctanoyl-CoA + NAD+ <=> 3-Oxooctanoyl-CoA + NADH + H+ (R04745, EC 1.1.1.35). Catalysed by 3-hydroxyacyl-CoA dehydrogenase: ACQYWY_00730, ACQYWY_10550, ACQYWY_12465.
20) 3-Oxooctanoyl-CoA <=> Hexanoyl-CoA + Acetyl-CoA. Hexanoyl-CoA + Acetyl-CoA <=> CoA + 3-Oxooctanoyl-CoA (R04747, EC 2.3.1.16). Catalysed by acetyl-CoA acyltransferase: ACQYWY_00735, ACQYWY_04995, ACQYWY_10545, ACQYWY_12455, ACQYWY_13245.
21) Hexanoyl-CoA => trans-Hex-2-enoyl-CoA. Hexanoyl-CoA + FAD <=> trans-Hex-2-enoyl-CoA + FADH2 (R04751, EC 1.3.8.1, 1.3.8.7, 1.3.8.8). Catalysed by butyryl-CoA dehydrogenase: ACQYWY_13530; acyl-CoA dehydrogenase: ACQYWY_05095, ACQYWY_12760, ACQYWY_15510, ACQYWY_16960, ACQYWY_18320, ACQYWY_22070; long-chain-acyl-CoA dehydrogenase: ACQYWY_13235.
22) trans-Hex-2-enoyl-CoA <=> (S)-Hydroxyhexanoyl-CoA. (S)-Hydroxyhexanoyl-CoA <=> trans-Hex-2-enoyl-CoA + H2O (R04749, EC 4.2.1.17). Catalysed by enoyl-CoA hydratase: ACQYWY_20000.
23) (S)-Hydroxyhexanoyl-CoA <=> 3-Oxohexanoyl-CoA. (S)-Hydroxyhexanoyl-CoA + NAD+ <=> 3-Oxohexanoyl-CoA + NADH + H+ (R04748, EC 1.1.1.35). Catalysed by 3-hydroxyacyl-CoA dehydrogenase: ACQYWY_00730, ACQYWY_10550, ACQYWY_12465.
24) 3-Oxohexanoyl-CoA <=> Butanoyl-CoA + Acetyl-CoA. Acetyl-CoA + Butanoyl-CoA <=> CoA + 3-Oxohexanoyl-CoA (R01177, EC 2.3.1.16, 2.3.1.9). Catalysed by acetyl-CoA C-acetyltransferase: ACQYWY_01695, ACQYWY_03635, bktB (ACQYWY_03945), ACQYWY_13550, ACQYWY_15535; acetyl-CoA acyltransferase: ACQYWY_00735, ACQYWY_04995, ACQYWY_10545, ACQYWY_12455, ACQYWY_13245.
25) Butanoyl-CoA => Crotonoyl-CoA. Butanoyl-CoA + FAD <=> FADH2 + Crotonoyl-CoA (R01175, EC 1.3.8.1, 1.3.8.7). Catalysed by butyryl-CoA dehydrogenase: ACQYWY_13530; acyl-CoA dehydrogenase: ACQYWY_05095, ACQYWY_12760, ACQYWY_15510, ACQYWY_16960, ACQYWY_18320, ACQYWY_22070.
26) Crotonoyl-CoA <=> (S)-3-Hydroxybutanoyl-CoA. (S)-3-Hydroxybutanoyl-CoA <=> Crotonoyl-CoA + H2O (R03026, EC 4.2.1.17). Catalysed by enoyl-CoA hydratase: ACQYWY_20000.
27) (S)-3-Hydroxybutanoyl-CoA <=> Acetoacetyl-CoA. (S)-3-Hydroxybutanoyl-CoA + NAD+ <=> Acetoacetyl-CoA + NADH + H+ (R01975, EC 1.1.1.35). Catalysed by 3-hydroxyacyl-CoA dehydrogenase: ACQYWY_00730, ACQYWY_10550, ACQYWY_12465.
28) Acetoacetyl-CoA <=> Acetyl-CoA. 2 Acetyl-CoA <=> CoA + Acetoacetyl-CoA (R00238, EC 2.3.1.16, 2.3.1.9). Catalysed by acetyl-CoA C-acetyltransferase: ACQYWY_01695, ACQYWY_03635, bktB, ACQYWY_13550, ACQYWY_15535; acetyl-CoA acyltransferase: ACQYWY_00735, ACQYWY_04995, ACQYWY_10545, ACQYWY_12455, ACQYWY_13245.

## Further reactions
Hexadecanoic acid <=> Palmitoyl-CoA. ATP + Hexadecanoic acid + CoA <=> AMP + Palmitoyl-CoA + Diphosphate (R01280, EC 6.2.1.3). Catalysed by long-chain-fatty-acid---CoA ligase: ACQYWY_05545, ACQYWY_06655, ACQYWY_09060, ACQYWY_13240, ACQYWY_15545, ACQYWY_17585, ACQYWY_17950.
Glutaryl-CoA => Crotonoyl-CoA. Glutaryl-CoA + FAD <=> FADH2 + Crotonoyl-CoA + CO2 (R02487, EC 1.3.8.6). Catalysed by glutaryl-CoA dehydrogenase: ACQYWY_22685.
Primary alcohol <=> Aldehyde. Primary alcohol + NAD+ <=> Aldehyde + NADH + H+ (R00623, EC 1.1.1.1). Catalysed by S-(hydroxymethyl)glutathione dehydrogenase / alcohol dehydrogenase: ACQYWY_11505; alcohol dehydrogenase, propanol-preferring: ACQYWY_02715, ACQYWY_06640.
Aldehyde <=> Fatty acid. Aldehyde + NAD+ + H2O <=> Fatty acid + NADH + H+ (R00631, EC 1.2.1.3). Catalysed by aldehyde dehydrogenase (NAD+): ACQYWY_04070.

## Modules complete in this genome
beta-Oxidation, acyl-CoA synthesis (M00086)
beta-Oxidation (M00087)
